MapMan bin: Protein modification > glycosylation > N-linked glycosylation > oligosaccharyl transferase (OST) complex > component HAP6
Species: Triticum aestivum
Database: MapMan bin assignment (PLAZA 5.0)
Identifier: 18.1.1.5.6
Parent bin: Protein modification > glycosylation > N-linked glycosylation > oligosaccharyl transferase (OST) complex

Genes assigned to this bin (2):
- LOC123063011 (dolichyl-diphosphooligosaccharide--protein glycosyltransferase subunit 2)
- LOC123080221 (dolichyl-diphosphooligosaccharide--protein glycosyltransferase subunit 2)
